# Galactose metabolism - Pseudomonas benzenivorans
KEGG pathway pbez00052
Organism: Pseudomonas benzenivorans (Prokaryotes > Bacteria > other Gammaproteobacteria > Pseudomonas)
Genes are placed on KEGG's reference pathway by orthology. The organism may not use every step.
Only part of this genome's gene assignments is listed here.
Class: Metabolism > Carbohydrate metabolism

Reactions:
  D-Glucose 1-phosphate <=> UDP-glucose. UTP + D-Glucose 1-phosphate <=> Diphosphate + UDP-glucose (R00289, EC 2.7.7.9). Catalysed by UTP--glucose-1-phosphate uridylyltransferase: galU (SBP02_10140).
